Organism: Homo sapiens
Evidence: text mining, prediction, high-throughput screens or automatic expansion of pathway diagrams; not curated as such by hand

Text-mined or predicted regulation:
1. SP1 (Transcription factor Sp1) induces transcription of [this gene product] [GEREDB; PMID 17321075]
2. SP3 (Transcription factor Sp3) induces transcription of [this gene product] [GEREDB; PMID 17321075]
3. Transcription factors without a cited paper, each regulates transcription of [this gene product]: CEBPA, CTCF, E2F1, ESR1, FOXA1, GATA2, GATA3, SOX2, STAT1, TAL1, TFAP2C [PAZAR, DoRothEA confidence D]; KMT2A [ReMap, DoRothEA confidence D]

Target: HTR7
Identifier: P34969
Protein name: 5-hydroxytryptamine receptor 7